CDP-diacylglycerol biosynthesis in Cervus elaphus hippelaphus

Class: Phospholipid metabolism. Proteins placed by automatic annotation (unreviewed entries).

Sub-pathway: CDP-diacylglycerol from sn-glycerol 3-phosphate
Step 1 of 3: glycerol-3-phosphate 1-O-acyltransferase (EC 2.3.1.15). Genes: Celaphus_00008690 (A0A212CPX3)
  sn-glycerol 3-phosphate + an acyl-CoA = a 1-acyl-sn-glycero-3-phosphate + CoA [RHEA:15325]
  sn-glycerol 3-phosphate + hexadecanoyl-CoA = 1-hexadecanoyl-sn-glycero-3-phosphate + CoA [RHEA:35723]
  sn-glycerol 3-phosphate + (9Z)-octadecenoyl-CoA = 1-(9Z-octadecenoyl)-sn-glycero-3-phosphate + CoA [RHEA:37199]
  dodecanoyl-CoA + sn-glycerol 3-phosphate = 1-dodecanoyl-sn-glycerol 3-phosphate + CoA [RHEA:35727]
  (9Z,12Z)-octadecadienoyl-CoA + sn-glycerol 3-phosphate = 1-(9Z,12Z)-octadecadienoyl-sn-glycero-3-phosphate + CoA [RHEA:37203]
  sn-glycerol 3-phosphate + octadecanoyl-CoA = 1-octadecanoyl-sn-glycero-3-phosphate + CoA [RHEA:37195]
  1-acyl-sn-glycero-3-phospho-(1'-sn-glycerol) + an acyl-CoA = a 1,2-diacyl-sn-glycero-3-phospho-(1'-sn-glycerol) + CoA [RHEA:33203]
Step 3 of 3: phosphatidate cytidylyltransferase (EC 2.7.7.41). Genes: Celaphus_00007696 (A0A212CB19)
  a 1,2-diacyl-sn-glycero-3-phosphate + CTP + H(+) = a CDP-1,2-diacyl-sn-glycerol + diphosphate [RHEA:16229]
  1-octadecanoyl-2-(9Z,12Z-octadecadienoyl)-sn-glycero-3-phosphate + CTP + H(+) = 1-octadecanoyl-2-(9Z,12Z-octadecadienoyl)-sn-glycero-3-cytidine-5'-diphosphate + diphosphate [RHEA:45660]
  1-octadecanoyl-2-(5Z,8Z,11Z,14Z-eicosatetraenoyl)-sn-glycero-3-phosphate + CTP + H(+) = 1-octadecanoyl-2-(5Z,8Z,11Z,14Z-eicosatetraenoyl)-sn-glycero-3-cytidine-5'-diphosphate + diphosphate [RHEA:45648]
  1,2-di-(9Z,12Z-octadecadienoyl)-sn-glycero-3-phosphate + CTP + H(+) = 1,2-di-(9Z,12Z-octadecadienoyl)-sn-glycero-3-cytidine-5'-diphosphate + diphosphate [RHEA:45672]
  1-octadecanoyl-2-(9Z-octadecenoyl)-sn-glycero-3-phosphate + CTP + H(+) = 1-octadecanoyl-2-(9Z-octadecenoyl)-sn-glycero-3-cytidine-5'-diphosphate + diphosphate [RHEA:45664]
  1,2-di-(9Z-octadecenoyl)-sn-glycero-3-phosphate + CTP + H(+) = 1,2-di-(9Z-octadecenoyl)-sn-glycero-3-cytidine-5'-diphosphate + diphosphate [RHEA:45676]
  1,2-di-(5Z,8Z,11Z,14Z)-eicosatetraenoyl-sn-glycero-3-phosphate + CTP + H(+) = 1,2-di-(5Z,8Z,11Z,14Z-eicosatetraenoyl)-sn-glycero-3-cytidine-5'-diphosphate + diphosphate [RHEA:45656]
  1-octadecanoyl-2-(4Z,7Z,10Z,13Z,16Z,19Z-docosahexaenoyl)-sn-glycero-3-phosphate + CTP + H(+) = 1-octadecanoyl-2-(4Z,7Z,10Z,13Z,16Z,19Z-docosahexaenoyl)-sn-glycero-3-cytidine-5'-diphosphate + diphosphate [RHEA:45668]
  1-hexadecanoyl-2-(5Z,8Z,11Z,14Z-eicosatetraenoyl)-sn-glycero-3-phosphate + CTP + H(+) = 1-hexadecanoyl-2-(5Z,8Z,11Z,14Z-eicosatetraenoyl)-sn-glycero-3-cytidine-5'-diphosphate + diphosphate [RHEA:45652]
